Pentose phosphate pathway in Pelecanus crispus

Class: Carbohydrate degradation. Proteins placed by automatic annotation (unreviewed entries).

Sub-pathway: D-glyceraldehyde 3-phosphate and beta-D-fructose 6-phosphate from D-ribose 5-phosphate and D-xylulose 5-phosphate (non-oxidative stage)
Step 2 of 3: transaldolase (EC 2.2.1.2). Genes: N334_13679 (A0A091TV01)
  D-sedoheptulose 7-phosphate + D-glyceraldehyde 3-phosphate = D-erythrose 4-phosphate + beta-D-fructose 6-phosphate [RHEA:17053]

Not placed at a step:
Other members. Genes: N334_10810 (A0A091TLB5)
